# Novobiocin biosynthesis - Polaromonas vacuolata
KEGG pathway pvac00401
Organism: Polaromonas vacuolata (Prokaryotes > Bacteria > Betaproteobacteria > Polaromonas)
The steps and any description are KEGG's general ones. This genome's genes are matched to them by orthology.
Class: Metabolism > Biosynthesis of other secondary metabolites

Reactions:
  L-Tyrosine <=> 3-(4-Hydroxyphenyl)pyruvate. L-Tyrosine + 2-Oxoglutarate <=> 3-(4-Hydroxyphenyl)pyruvate + L-Glutamate (R00734, EC 2.6.1.57, 2.6.1.9). Catalysed by histidinol-phosphate aminotransferase: hisC (HC248_02567), hisC2 (HC248_02910); aromatic-amino-acid transaminase: tyrB (HC248_02390).
  Prephenate => 3-(4-Hydroxyphenyl)pyruvate. Prephenate + NAD+ <=> 3-(4-Hydroxyphenyl)pyruvate + CO2 + NADH + H+ (R01728, EC 1.3.1.12). Catalysed by prephenate dehydrogenase: tyrC (HC248_00823).
